One subsystem of 2692424.3 (emmamglass/ProbioticsAndWomensHealth), a genome-scale metabolic model of Acidiluteibacter ferrifornacis: 7 reactions and 23 genes.
The model file names no subsystems; reactions are grouped by the subsystem or pathway that their identifiers have in BiGG, VMH, KEGG or MetaCyc, so a group may be only a fragment of its pathway.
Identifiers like labr:CHH27_00610 are KEGG genes, often of other species, which seem to stand in for this genome's matching genes.

reaction | equation | compartment | EC | gene rule | PMID
ATP:selenate adenylyltransferase | Selenate + ATP ⇌ PPi + Adenylylselenate | cytosol | 2.7.7.4 | labr:CHH27_00610 or fpf:DCC35_01165 or nio:NITINOP_1277 or pmob:HG718_01310 or age:AA314_06455 or sno:Snov_3279 or dex:HWD60_19045 or rub:GBA63_04955 or fpf:DCC35_01170 | -
Hydrogen selenide:NADP+ oxidoreductase | Selenite + 3 NADPH + 4 H+ ⇌ Selenide + 3 H2O + 3 NADP | cytosol | 1.8.1.-, 1.8.1.9 | gcr:GcLGCM259_1545 or git:C6V83_10585 or sphe:GFH32_17950 or mkr:MKOR_10210 or mul:MUL_1479 or pgs:CPT03_10320 or msal:DSM43276_02439 | -
methaneselenol:NADP+ oxidoreductase | Methylselenic acid + 2 NADPH + 3 H+ ⇌ 2 H2O + 2 NADP + Methaneselenol | cytosol | 1.8.1.9 | gcr:GcLGCM259_1545 or git:C6V83_10585 or sphe:GFH32_17950 or mkr:MKOR_10210 or mul:MUL_1479 or pgs:CPT03_10320 or msal:DSM43276_02439 | -
Selenomethionine methanethiol-lyase (deaminating) | Selenomethionine + H2O ⇌ Methaneselenol + NH3 + 2-Oxobutyrate | cytosol | 4.4.1.1, 4.4.1.11 | cprv:CYPRO_2840 or cbi:CLJ_B0032 or kan:IMCC3317_31160 | -
Se-methyl-L-selenocysteine methaneselenol-lyase (deaminating; pyruvate-forming) | Se-Methylselenocysteine + H2O ⇌ NH3 + Pyruvate + Methaneselenol | cytosol | 4.4.1.16 | kan:IMCC3317_31160 | -
Selenocystathionine L-homocysteine-lyase (deaminating) | Selenocystathionine + H2O ⇌ NH3 + Pyruvate + Selenohomocysteine | cytosol | 4.4.1.8 | fbt:D770_12105 or tta:Theth_1508 | -
5-methyltetrahydropteroyltri-L-glutamate:L-selenohomocysteine Se-methyltransferase | 5-Methyltetrahydropteroyltri-L-glutamate + Selenohomocysteine ⇌ Tetrahydropteroyltri-L-glutamate + Selenomethionine | cytosol | 2.1.1.13, 2.1.1.14 | rti:DC20_04785 or daa:AKL17_2636 | -

Subsystem: Selenocompound metabolism